# Cysteine and methionine metabolism - Odobenus rosmarus divergens (Pacific walrus)
KEGG pathway oro00270
Organism: Odobenus rosmarus divergens (Pacific walrus) (Eukaryotes > Animals > Mammals > Carnivora)
Genes are placed on KEGG's reference pathway by orthology. The organism may not use every step.
Class: Metabolism > Amino acid metabolism

Cysteine and methionine are sulfur-containing amino acids. Cysteine is synthesized from serine through different pathways in different organism groups. In bacteria and plants, cysteine is converted from serine (via acetylserine) by transfer of hydrogen sulfide. In animals, methionine-derived homocysteine is used as sulfur source and its condensation product with serine (cystathionine) is converted to cysteine. Cysteine is metabolized to pyruvate in multiple routes. Methionine is an essential amino acid, which animals cannot synthesize. In bacteria and plants, methionine is synthesized from aspartate. S-Adenosylmethionine (SAM), synthesized from methionine and ATP, is a methyl group donor in many important transfer reactions including DNA methylation for regulation of gene expression. SAM may also be used to regenerate methionine in the methionine salvage pathway.

Methionine salvage pathway (module M00034, complete in this genome):
1. L-Methionine => S-Adenosyl-L-methionine. Orthophosphate + Diphosphate + S-Adenosyl-L-methionine <=> ATP + L-Methionine + H2O (R00177, EC 2.5.1.6). Catalysed by S-adenosylmethionine synthetase: MAT2B (101364137), MAT2A (101381144), MAT1A (101382810).
2. S-Adenosyl-L-methionine => S-Adenosylmethioninamine. S-Adenosyl-L-methionine + H+ <=> S-Adenosylmethioninamine + CO2 (R00178, EC 4.1.1.50). Catalysed by S-adenosylmethionine decarboxylase: AMD1 (101383790).
3. S-Adenosylmethioninamine => 5'-Methylthioadenosine. S-Adenosylmethioninamine + Putrescine <=> 5'-Methylthioadenosine + Spermidine (R01920, EC 2.5.1.16). Catalysed by spermidine synthase: SRM (101363066).
4. 5'-Methylthioadenosine => 5-Methylthio-D-ribose. Reaction R01401. No gene is listed for this step.
5. 5-Methylthio-D-ribose => S-Methyl-5-thio-D-ribose 1-phosphate. Reaction R04143. No gene is listed for this step.
* Alternative to steps 4-5: 5'-Methylthioadenosine => S-Methyl-5-thio-D-ribose 1-phosphate. 5'-Methylthioadenosine + Orthophosphate <=> Adenine + S-Methyl-5-thio-D-ribose 1-phosphate (R01402, EC 2.4.2.28). Catalysed by 5'-methylthioadenosine phosphorylase: MTAP (101377064); purine-nucleoside/S-methyl-5'-thioadenosine phosphorylase / adenosine deaminase: LACC1 (101365535).
6. S-Methyl-5-thio-D-ribose 1-phosphate <=> S-Methyl-5-thio-D-ribulose 1-phosphate (R04420, EC 5.3.1.23). Catalysed by methylthioribose-1-phosphate isomerase: MRI1 (101379607).
7. S-Methyl-5-thio-D-ribulose 1-phosphate => 2,3-Diketo-5-methylthiopentyl-1-phosphate. S-Methyl-5-thio-D-ribulose 1-phosphate <=> 2,3-Diketo-5-methylthiopentyl-1-phosphate + H2O (R07392, EC 4.2.1.109). Catalysed by methylthioribulose-1-phosphate dehydratase: APIP (101371904).
8. 2,3-Diketo-5-methylthiopentyl-1-phosphate => 2-Hydroxy-3-keto-5-methylthiopentenyl-1-phosphate. Reaction R07393. No gene is listed for this step.
9. 2-Hydroxy-3-keto-5-methylthiopentenyl-1-phosphate => 1,2-Dihydroxy-5-(methylthio)pent-1-en-3-one. Reaction R07394. No gene is listed for this step.
* Alternative to steps 8-9: 2,3-Diketo-5-methylthiopentyl-1-phosphate => 1,2-Dihydroxy-5-(methylthio)pent-1-en-3-one. 2,3-Diketo-5-methylthiopentyl-1-phosphate + H2O <=> 1,2-Dihydroxy-5-(methylthio)pent-1-en-3-one + Orthophosphate (R07395, EC 3.1.3.77). Catalysed by enolase-phosphatase E1: ENOPH1 (101377341).
10. 1,2-Dihydroxy-5-(methylthio)pent-1-en-3-one => 4-Methylthio-2-oxobutanoic acid. 1,2-Dihydroxy-5-(methylthio)pent-1-en-3-one + Oxygen <=> 4-Methylthio-2-oxobutanoic acid + Formate (R07364, EC 1.13.11.54). Catalysed by 1,2-dihydroxy-3-keto-5-methylthiopentene dioxygenase: ADI1 (101384523).
11. 4-Methylthio-2-oxobutanoic acid => L-Methionine. 4-Methylthio-2-oxobutanoic acid + L-Glutamate <=> L-Methionine + 2-Oxoglutarate (R07396, EC 2.6.1.5). Catalysed by tyrosine aminotransferase: TAT (101362086).

Methionine degradation (module M00035, complete in this genome):
1. L-Methionine => S-Adenosyl-L-methionine. Reaction R00177 (MAT2B, MAT2A, MAT1A), as in step 1 of module M00034.
2. S-Adenosyl-L-methionine => S-Adenosyl-L-homocysteine. S-Adenosyl-L-methionine + DNA cytosine <=> S-Adenosyl-L-homocysteine + 5-Methylcytosine in DNA (R04858, EC 2.1.1.37). Catalysed by DNA (cytosine-5)-methyltransferase 1: DNMT1 (101374581); DNA (cytosine-5)-methyltransferase 3: DNMT3A (101366930).
3. S-Adenosyl-L-homocysteine => L-Homocysteine. S-Adenosyl-L-homocysteine + H2O <=> Adenosine + L-Homocysteine (R00192, EC 3.13.2.1). Catalysed by adenosylhomocysteinase: AHCYL1 (101364518), 101365331, AHCY (101370457), AHCYL2 (101380874).
4. L-Serine + L-Homocysteine => L-Cystathionine. L-Serine + L-Homocysteine <=> L-Cystathionine + H2O (R01290, EC 4.2.1.22). Catalysed by cystathionine beta-synthase: CBS (101364319).

Further reactions:
* L-Cystathionine => L-Homocysteine. L-Cystathionine + H2O <=> L-Homocysteine + Ammonia + Pyruvate (R01286, EC 4.4.1.13). Catalysed by kynurenine---oxoglutarate transaminase / cysteine-S-conjugate beta-lyase / glutamine---phenylpyruvate transaminase: KYAT3 (101379355), KYAT1 (101381784).
* L-Homocysteine => L-Methionine. 5-Methyltetrahydrofolate + L-Homocysteine <=> Tetrahydrofolate + L-Methionine (R00946, EC 2.1.1.13). Catalysed by 5-methyltetrahydrofolate--homocysteine methyltransferase: MTR (101366066).
* L-Cystathionine <=> L-Cysteine. L-Cystathionine + H2O <=> L-Cysteine + Ammonia + 2-Oxobutanoate (R01001, EC 4.4.1.1). Catalysed by cystathionine gamma-lyase: CTH (101369937).
* 4-Methylthio-2-oxobutanoic acid => L-Methionine. L-Methionine + H2O + Oxygen <=> 4-Methylthio-2-oxobutanoic acid + Ammonia + Hydrogen peroxide (R00648, EC 1.4.3.2). Catalysed by L-amino-acid oxidase: IL4I1 (101367095), 101374427.
* S-Adenosyl-L-methionine => S-Adenosyl-L-homocysteine. S-Adenosyl-L-methionine + Glycine <=> S-Adenosyl-L-homocysteine + Sarcosine (R00367, EC 2.1.1.20). Catalysed by glycine N-methyltransferase: GNMT (101377523).
* S-Adenosylmethioninamine => 5'-Methylthioadenosine. S-Adenosylmethioninamine + Spermidine <=> 5'-Methylthioadenosine + Spermine (R02869, EC 2.5.1.22). Catalysed by spermine synthase: SMS (101364730), 101371201.
* 1,2-Dihydroxy-5-(methylthio)pent-1-en-3-one => 3-(Methylthio)propanoate. 1,2-Dihydroxy-5-(methylthio)pent-1-en-3-one + Oxygen <=> 3-(Methylthio)propanoate + Formate + CO (R07363, EC 1.13.11.53). Catalysed by 1,2-dihydroxy-3-keto-5-methylthiopentene dioxygenase: ADI1.
* L-Homocysteine => L-Methionine. Betaine + L-Homocysteine <=> N,N-Dimethylglycine + L-Methionine (R02821, EC 2.1.1.5). Catalysed by betaine-homocysteine S-methyltransferase: BHMT (101373012).
* L-Homocysteine => L-Methionine. S-Methyl-L-methionine + L-Homocysteine <=> 2 L-Methionine (R11063, EC 2.1.1.10). Catalysed by homocysteine S-methyltransferase: BHMT2 (101373477).
* 2-Oxobutanoate <=> (S)-2-Aminobutanoate. (S)-2-Aminobutanoate + 2-Oxoglutarate <=> 2-Oxobutanoate + L-Glutamate (R10991, EC 2.6.1.42). Catalysed by branched-chain amino acid aminotransferase: BCAT1 (101372233), BCAT2 (101373510).
* (S)-2-Aminobutanoate => gamma-L-Glutamyl-L-2-aminobutyrate. ATP + L-Glutamate + (S)-2-Aminobutanoate <=> ADP + Orthophosphate + gamma-L-Glutamyl-L-2-aminobutyrate (R10993, EC 6.3.2.2). Catalysed by glutamate---cysteine ligase catalytic subunit: GCLC (101372808); glutamate---cysteine ligase regulatory subunit: GCLM (101370619).
* gamma-L-Glutamyl-L-2-aminobutyrate => Ophthalmate. ATP + gamma-L-Glutamyl-L-2-aminobutyrate + Glycine <=> ADP + Orthophosphate + Ophthalmate (R10994, EC 6.3.2.3). Catalysed by glutathione synthase: GSS (101374260).
* 2-Oxobutanoate <=> (S)-2-Aminobutanoate. L-Alanine + 2-Oxobutanoate <=> Pyruvate + (S)-2-Aminobutanoate (R10992, EC 2.6.1.44). Catalysed by alanine-glyoxylate transaminase / (R)-3-amino-2-methylpropionate-pyruvate transaminase: AGXT2 (101375130).
* L-Cysteine <=> Pyruvate. L-Cysteine + H2O <=> Hydrogen sulfide + Pyruvate + Ammonia (R00782, EC 4.4.1.1, 4.4.1.13). Catalysed by kynurenine---oxoglutarate transaminase / cysteine-S-conjugate beta-lyase / glutamine---phenylpyruvate transaminase: KYAT3, KYAT1; cystathionine gamma-lyase: CTH.
* L-Cysteine => 3-Sulfino-L-alanine. L-Cysteine + Oxygen <=> 3-Sulfino-L-alanine (R00893, EC 1.13.11.20). Catalysed by cysteine dioxygenase: CDO1 (101380397).
* 3-Sulfino-L-alanine => 3-Sulfinylpyruvate. 3-Sulfino-L-alanine + 2-Oxoglutarate <=> 3-Sulfinylpyruvate + L-Glutamate (R02619, EC 2.6.1.1). Catalysed by aspartate aminotransferase, cytoplasmic: GOT1 (101385088), GOT1L1 (101386147); aspartate aminotransferase, mitochondrial: GOT2 (101384960).
* L-Cysteine <=> Mercaptopyruvate. L-Cysteine + 2-Oxoglutarate <=> Mercaptopyruvate + L-Glutamate (R00895, EC 2.6.1.3). Catalysed by cysteine transaminase: CISD1 (101366560).
* Mercaptopyruvate => 3-Mercaptolactate. 3-Mercaptolactate + NAD+ <=> Mercaptopyruvate + NADH + H+ (R03104, EC 1.1.1.27). Catalysed by L-lactate dehydrogenase: 101362748, 101363101, 101364543, 101364991, 101367475, LDHB (101368261), 101372299, 101373853, LDHAL6A (101374762), LDHC (101375050), 101375376, 101375731, 101376002, 101376828, 101380076.
* Mercaptopyruvate => Pyruvate. Mercaptopyruvate + Thioredoxin <=> Hydrogen sulfide + Pyruvate + Thioredoxin disulfide (R03105, EC 2.8.1.2). Catalysed by thiosulfate/3-mercaptopyruvate sulfurtransferase: MPST (101362368), TST (101362668).
* L-Cysteine <=> Mercaptopyruvate. L-Cysteine + 2-Oxoglutarate <=> Mercaptopyruvate + Glutamate (R00896, EC 2.6.1.1). Catalysed by aspartate aminotransferase, cytoplasmic: GOT1, GOT1L1; aspartate aminotransferase, mitochondrial: GOT2.
* L-Cysteate <=> 3-Sulfopyruvate. L-Cysteate + 2-Oxoglutarate <=> 3-Sulfopyruvate + L-Glutamate (R02433, EC 2.6.1.1). Catalysed by aspartate aminotransferase, cytoplasmic: GOT1, GOT1L1; aspartate aminotransferase, mitochondrial: GOT2.
* L-Cystine => Thiocysteine. L-Cystine + H2O <=> Pyruvate + Ammonia + Thiocysteine (R02408, EC 4.4.1.1, 4.4.1.13). Catalysed by kynurenine---oxoglutarate transaminase / cysteine-S-conjugate beta-lyase / glutamine---phenylpyruvate transaminase: KYAT3, KYAT1; cystathionine gamma-lyase: CTH.
* L-Serine => Dehydroalanine. L-Serine <=> Dehydroalanine + H2O (R00590, EC 4.3.1.17). Catalysed by L-serine/L-threonine ammonia-lyase: SDS (101371728), SDSL (101372026).
* O-Phospho-L-serine <=> 3-Phosphonooxypyruvate. O-Phospho-L-serine + 2-Oxoglutarate <=> 3-Phosphonooxypyruvate + L-Glutamate (R04173, EC 2.6.1.52). Catalysed by phosphoserine aminotransferase: PSAT1 (101383647).
* 3-Phosphonooxypyruvate <=> 3-Phospho-D-glycerate. 3-Phospho-D-glycerate + NAD+ <=> 3-Phosphonooxypyruvate + NADH + H+ (R01513, EC 1.1.1.95). Catalysed by D-3-phosphoglycerate dehydrogenase / 2-oxoglutarate reductase: PHGDH (101378329).
* (2R)-3-Sulfolactate <=> 3-Sulfopyruvate. (2R)-3-Sulfolactate + NAD+ <=> 3-Sulfopyruvate + NADH + H+ (R07136, EC 1.1.1.37). Catalysed by malate dehydrogenase: MDH1 (101376601); malate dehydrogenase: MDH2 (101365091), 101366862, 101376545, 101376965.

Modules complete in this genome:
* Methionine degradation (M00035)
* Methionine salvage pathway (M00034)
* Cysteine biosynthesis, homocysteine + serine => cysteine (M00338)
